AMP biosynthesis via de novo pathway in Parazoarcus communis

Class: Purine metabolism. Proteins placed by automatic annotation (unreviewed entries).

Sub-pathway: AMP from IMP
Step 1 of 2: adenylosuccinate synthase (EC 6.3.4.4). Genes: purA (CEW83_19105, A0A2U8GUJ1)
  IMP + L-aspartate + GTP = N(6)-(1,2-dicarboxyethyl)-AMP + GDP + phosphate + 2 H(+) [RHEA:15753]
Step 2 of 2: adenylosuccinate lyase (EC 4.3.2.2). Genes: CEW83_18495 (A0A2U8GU68)
  (2S)-2-[5-amino-1-(5-phospho-beta-D-ribosyl)imidazole-4-carboxamido]succinate = 5-amino-1-(5-phospho-beta-D-ribosyl)imidazole-4-carboxamide + fumarate [RHEA:23920]
  N(6)-(1,2-dicarboxyethyl)-AMP = fumarate + AMP [RHEA:16853]
